# Phenylalanine metabolism - Clostridium gasigenes
KEGG pathway cgas00360
Organism: Clostridium gasigenes (Prokaryotes > Bacteria > Clostridia > Clostridium)
Projected from a reference pathway through KEGG orthologs, so not all of it need apply to this organism.
Class: Metabolism > Amino acid metabolism

Reactions
  (3S)-3-Hydroxyadipyl-CoA => 3-Oxoadipyl-CoA. (3S)-3-Hydroxyadipyl-CoA + NAD+ <=> 3-Oxoadipyl-CoA + NADH + H+ (R06941, EC 1.1.1.157). Catalysed by 3-hydroxybutyryl-CoA dehydrogenase: J1C67_04145.
  Phenylpyruvate <=> L-Phenylalanine. L-Phenylalanine + 2-Oxoglutarate <=> Phenylpyruvate + L-Glutamate (R00694, EC 2.6.1.1, 2.6.1.9). Catalysed by aspartate aminotransferase: J1C67_01085, J1C67_06780; histidinol-phosphate aminotransferase: hisC (J1C67_02740), J1C67_07545.
  L-Phenylalanine => 2-Phenylacetamide. L-Phenylalanine + Oxygen <=> 2-Phenylacetamide + CO2 (R00698, EC 1.11.1.21). Catalysed by catalase-peroxidase: katG (J1C67_10955).
